Pathway: Ribosome - Cellulomonas sp. H30R-01
KEGG pathway celh03010
Organism: Cellulomonas sp. H30R-01 (Prokaryotes > Bacteria > Actinomycetota > Cellulomonas)
Genes are placed on KEGG's reference pathway by orthology. The organism may not use every step.
Class: Genetic Information Processing > Translation

## Genes
* GXP71_02015: 16S ribosomal RNA [K01977]
* GXP71_05155: 16S ribosomal RNA [K01977]
* GXP71_02020: 23S ribosomal RNA [K01980]
* GXP71_05160: 23S ribosomal RNA [K01980]
* rrf (GXP71_02025): 5S ribosomal RNA [K01985]
* rrf (GXP71_05165): 5S ribosomal RNA [K01985]
* rpsA (GXP71_06140): 30S ribosomal protein S1 [K02945]
* rpsB (GXP71_04350): 30S ribosomal protein S2 [K02967]
* rpsC (GXP71_11330): 30S ribosomal protein S3 [K02982]
* rpsD (GXP71_06990): 30S ribosomal protein S4 [K02986]
* rpsE (GXP71_11275): 30S ribosomal protein S5 [K02988]
* rpsF (GXP71_16645): 30S ribosomal protein S6 [K02990]
* rpsG (GXP71_11390): 30S ribosomal protein S7 [K02992]
* rpsH (GXP71_11290): 30S ribosomal protein S8 [K02994]
* rpsI (GXP71_11165): 30S ribosomal protein S9 [K02996]
* rpsJ (GXP71_11365): 30S ribosomal protein S10 [K02946]
* rpsK (GXP71_11225): 30S ribosomal protein S11 [K02948]
* GXP71_11395: 30S ribosomal protein S12 [K02950]
* rpsM (GXP71_11230): 30S ribosomal protein S13 [K02952]
* rpsN (GXP71_00180): 30S ribosomal protein S14 [K02954]
* GXP71_11295: type Z 30S ribosomal protein S14 [K02954]
* rpsO (GXP71_04475): 30S ribosomal protein S15 [K02956]
* rpsP (GXP71_04285): 30S ribosomal protein S16 [K02959]
* rpsQ (GXP71_11315): 30S ribosomal protein S17 [K02961]
* rpsR (GXP71_16655): 30S ribosomal protein S18 [K02963]
* rpsS (GXP71_11340): 30S ribosomal protein S19 [K02965]
* rpsT (GXP71_08740): 30S ribosomal protein S20 [K02968]
* rplA (GXP71_11455): 50S ribosomal protein L1 [K02863]
* rplB (GXP71_11345): 50S ribosomal protein L2 [K02886]
* rplC (GXP71_11360): 50S ribosomal protein L3 [K02906]
* rplD (GXP71_11355): 50S ribosomal protein L4 [K02926]
* rplE (GXP71_11300): 50S ribosomal protein L5 [K02931]
* rplF (GXP71_11285): 50S ribosomal protein L6 [K02933]
* rplI (GXP71_16660): 50S ribosomal protein L9 [K02939]
* rplJ (GXP71_11425): 50S ribosomal protein L10 [K02864]
* rplK (GXP71_11460): 50S ribosomal protein L11 [K02867]
* rplL (GXP71_11420): 50S ribosomal protein L7/L12 [K02935]
* rplM (GXP71_11170): 50S ribosomal protein L13 [K02871]
* rplN (GXP71_11310): 50S ribosomal protein L14 [K02874]
* rplO (GXP71_11265): 50S ribosomal protein L15 [K02876]
* rplP (GXP71_11325): 50S ribosomal protein L16 [K02878]
* rplQ (GXP71_11215): 50S ribosomal protein L17 [K02879]
* rplR (GXP71_11280): 50S ribosomal protein L18 [K02881]
* rplS (GXP71_04305): 50S ribosomal protein L19 [K02884]
* rplT (GXP71_05030): 50S ribosomal protein L20 [K02887]
* rplU (GXP71_09290): 50S ribosomal protein L21 [K02888]
* rplV (GXP71_11335): 50S ribosomal protein L22 [K02890]
* rplW (GXP71_11350): 50S ribosomal protein L23 [K02892]
* rplX (GXP71_11305): 50S ribosomal protein L24 [K02895]
* GXP71_00755: 50S ribosomal protein L25/general stress protein Ctc [K02897]
* rpmA (GXP71_09285): 50S ribosomal protein L27 [K02899]
* rpmB (GXP71_00190): 50S ribosomal protein L28 [K02902]
* rpmB (GXP71_09410): 50S ribosomal protein L28 [K02902]
* GXP71_11320: 50S ribosomal protein L29 [K02904]
* rpmD (GXP71_11270): 50S ribosomal protein L30 [K02907]
* GXP71_00175: type B 50S ribosomal protein L31 [K02909]
* rpmE (GXP71_01820): 50S ribosomal protein L31 [K02909]
* rpmF (GXP71_00165): 50S ribosomal protein L32 [K02911]
* rpmF (GXP71_09365): 50S ribosomal protein L32 [K02911]
* rpmG (GXP71_00185): 50S ribosomal protein L33 [K02913]
* rpmG (GXP71_11535): 50S ribosomal protein L33 [K02913]
* rpmH (GXP71_16520): 50S ribosomal protein L34 [K02914]
* rpmI (GXP71_05025): 50S ribosomal protein L35 [K02916]
* rpmJ (GXP71_00170): 50S ribosomal protein L36 [K02919]
* rpmJ (GXP71_11235): 50S ribosomal protein L36 [K02919]
